# Fatty acid biosynthesis - Undibacterium sp. KW1
KEGG pathway und00061
Organism: Undibacterium sp. KW1 (Prokaryotes > Bacteria > Betaproteobacteria > Undibacterium)
Derived from the reference map by orthology, which does not show that the pathway is active here.
Only part of this genome's gene assignments is listed here.
Class: Metabolism > Lipid metabolism

Fatty acid biosynthesis, elongation (module M00083, complete in this genome)
1) Acetyl-[acyl-carrier protein] + Malonyl-[acyl-carrier protein] => Acetoacetyl-[acp]. Acetyl-[acyl-carrier protein] + Malonyl-[acyl-carrier protein] <=> Acetoacetyl-[acp] + CO2 + Acyl-carrier protein (R04355, EC 2.3.1.179). Catalysed by 3-oxoacyl-[acyl-carrier-protein] synthase II: fabF (UNDKW_2461), fabF2 (UNDKW_3321).
2) Acetoacetyl-[acp] <=> (3R)-3-Hydroxybutanoyl-[acyl-carrier protein]. (3R)-3-Hydroxybutanoyl-[acyl-carrier protein] + NADP+ <=> Acetoacetyl-[acp] + NADPH + H+ (R04533, EC 1.1.1.100). Catalysed by 3-oxoacyl-[acyl-carrier protein] reductase: UNDKW_0599, UNDKW_1755, fabG (UNDKW_2459).
3) (3R)-3-Hydroxybutanoyl-[acyl-carrier protein] <=> But-2-enoyl-[acyl-carrier protein]. (3R)-3-Hydroxybutanoyl-[acyl-carrier protein] <=> But-2-enoyl-[acyl-carrier protein] + H2O (R04428, EC 4.2.1.59). Catalysed by 3-hydroxyacyl-[acyl-carrier-protein] dehydratase: fabZ (UNDKW_2513).
4) But-2-enoyl-[acyl-carrier protein] <=> Butyryl-[acp]. Butyryl-[acp] + NAD+ <=> But-2-enoyl-[acyl-carrier protein] + NADH + H+ (R04429, EC 1.3.1.9). Catalysed by enoyl-[acyl-carrier protein] reductase I: fabI (UNDKW_1854), UNDKW_3269. Alternatively: Butyryl-[acp] + NADP+ <=> But-2-enoyl-[acyl-carrier protein] + NADPH + H+ (R04430, EC 1.3.1.10). Catalysed by enoyl-[acyl-carrier protein] reductase I: fabI, UNDKW_3269.
5) Butyryl-[acp] + Malonyl-[acyl-carrier protein] => 3-Oxohexanoyl-[acp]. Butyryl-[acp] + Malonyl-[acyl-carrier protein] <=> 3-Oxohexanoyl-[acp] + CO2 + Acyl-carrier protein (R04952, EC 2.3.1.179). Catalysed by 3-oxoacyl-[acyl-carrier-protein] synthase II: fabF, fabF2.
6) 3-Oxohexanoyl-[acp] <=> (3R)-3-Hydroxyhexanoyl-[acyl-carrier protein]. (3R)-3-Hydroxyhexanoyl-[acyl-carrier protein] + NADP+ <=> 3-Oxohexanoyl-[acp] + NADPH + H+ (R04953, EC 1.1.1.100). Catalysed by 3-oxoacyl-[acyl-carrier protein] reductase: UNDKW_0599, UNDKW_1755, fabG.
7) (3R)-3-Hydroxyhexanoyl-[acyl-carrier protein] <=> trans-Hex-2-enoyl-[acp]. (3R)-3-Hydroxyhexanoyl-[acyl-carrier protein] <=> trans-Hex-2-enoyl-[acp] + H2O (R04954, EC 4.2.1.59). Catalysed by 3-hydroxyacyl-[acyl-carrier-protein] dehydratase: fabZ.
8) trans-Hex-2-enoyl-[acp] <=> Hexanoyl-[acp]. Hexanoyl-[acp] + NAD+ <=> trans-Hex-2-enoyl-[acp] + NADH + H+ (R04955, EC 1.3.1.9). Catalysed by enoyl-[acyl-carrier protein] reductase I: fabI, UNDKW_3269. Alternatively: Hexanoyl-[acp] + NADP+ <=> trans-Hex-2-enoyl-[acp] + NADPH + H+ (R04956, EC 1.3.1.10). Catalysed by enoyl-[acyl-carrier protein] reductase I: fabI, UNDKW_3269.
9) Hexanoyl-[acp] + Malonyl-[acyl-carrier protein] => 3-Oxooctanoyl-[acp]. Hexanoyl-[acp] + Malonyl-[acyl-carrier protein] <=> 3-Oxooctanoyl-[acp] + CO2 + Acyl-carrier protein (R04957, EC 2.3.1.179). Catalysed by 3-oxoacyl-[acyl-carrier-protein] synthase II: fabF, fabF2.
10) 3-Oxooctanoyl-[acp] <=> (3R)-3-Hydroxyoctanoyl-[acyl-carrier protein]. (3R)-3-Hydroxyoctanoyl-[acyl-carrier protein] + NADP+ <=> 3-Oxooctanoyl-[acp] + NADPH + H+ (R04536, EC 1.1.1.100). Catalysed by 3-oxoacyl-[acyl-carrier protein] reductase: UNDKW_0599, UNDKW_1755, fabG.
11) (3R)-3-Hydroxyoctanoyl-[acyl-carrier protein] <=> trans-Oct-2-enoyl-[acp]. (3R)-3-Hydroxyoctanoyl-[acyl-carrier protein] <=> trans-Oct-2-enoyl-[acp] + H2O (R04537, EC 4.2.1.59). Catalysed by 3-hydroxyacyl-[acyl-carrier-protein] dehydratase: fabZ.
12) trans-Oct-2-enoyl-[acp] <=> Octanoyl-[acp]. Octanoyl-[acp] + NAD+ <=> trans-Oct-2-enoyl-[acp] + NADH + H+ (R04958, EC 1.3.1.9). Catalysed by enoyl-[acyl-carrier protein] reductase I: fabI, UNDKW_3269. Alternatively: Octanoyl-[acp] + NADP+ <=> trans-Oct-2-enoyl-[acp] + NADPH + H+ (R04959, EC 1.3.1.10). Catalysed by enoyl-[acyl-carrier protein] reductase I: fabI, UNDKW_3269.
13) Octanoyl-[acp] + Malonyl-[acyl-carrier protein] => 3-Oxodecanoyl-[acp]. Octanoyl-[acp] + Malonyl-[acyl-carrier protein] <=> 3-Oxodecanoyl-[acp] + CO2 + Acyl-carrier protein (R04960, EC 2.3.1.179). Catalysed by 3-oxoacyl-[acyl-carrier-protein] synthase II: fabF, fabF2.
14) 3-Oxodecanoyl-[acp] <=> (3R)-3-Hydroxydecanoyl-[acyl-carrier protein]. (3R)-3-Hydroxydecanoyl-[acyl-carrier protein] + NADP+ <=> 3-Oxodecanoyl-[acp] + NADPH (R04534, EC 1.1.1.100). Catalysed by 3-oxoacyl-[acyl-carrier protein] reductase: UNDKW_0599, UNDKW_1755, fabG.
15) (3R)-3-Hydroxydecanoyl-[acyl-carrier protein] <=> trans-Dec-2-enoyl-[acp]. (3R)-3-Hydroxydecanoyl-[acyl-carrier protein] <=> trans-Dec-2-enoyl-[acp] + H2O (R04535, EC 4.2.1.59). Catalysed by 3-hydroxyacyl-[acyl-carrier-protein] dehydratase: fabZ.
16) trans-Dec-2-enoyl-[acp] <=> Decanoyl-[acp]. Decanoyl-[acp] + NAD+ <=> trans-Dec-2-enoyl-[acp] + NADH + H+ (R04961, EC 1.3.1.9). Catalysed by enoyl-[acyl-carrier protein] reductase I: fabI, UNDKW_3269. Alternatively: Decanoyl-[acp] + NADP+ <=> trans-Dec-2-enoyl-[acp] + NADPH + H+ (R04962, EC 1.3.1.10). Catalysed by enoyl-[acyl-carrier protein] reductase I: fabI, UNDKW_3269.
17) Decanoyl-[acp] + Malonyl-[acyl-carrier protein] => 3-Oxododecanoyl-[acp]. Decanoyl-[acp] + Malonyl-[acyl-carrier protein] <=> 3-Oxododecanoyl-[acp] + CO2 + Acyl-carrier protein (R04963, EC 2.3.1.179). Catalysed by 3-oxoacyl-[acyl-carrier-protein] synthase II: fabF, fabF2.
18) 3-Oxododecanoyl-[acp] <=> (3R)-3-Hydroxydodecanoyl-[acyl-carrier protein]. (3R)-3-Hydroxydodecanoyl-[acyl-carrier protein] + NADP+ <=> 3-Oxododecanoyl-[acp] + NADPH + H+ (R04964, EC 1.1.1.100). Catalysed by 3-oxoacyl-[acyl-carrier protein] reductase: UNDKW_0599, UNDKW_1755, fabG.
19) (3R)-3-Hydroxydodecanoyl-[acyl-carrier protein] <=> trans-Dodec-2-enoyl-[acp]. (3R)-3-Hydroxydodecanoyl-[acyl-carrier protein] <=> trans-Dodec-2-enoyl-[acp] + H2O (R04965, EC 4.2.1.59). Catalysed by 3-hydroxyacyl-[acyl-carrier-protein] dehydratase: fabZ.
20) trans-Dodec-2-enoyl-[acp] <=> Dodecanoyl-[acyl-carrier protein]. Dodecanoyl-[acyl-carrier protein] + NAD+ <=> trans-Dodec-2-enoyl-[acp] + NADH + H+ (R04724, EC 1.3.1.9). Catalysed by enoyl-[acyl-carrier protein] reductase I: fabI, UNDKW_3269. Alternatively: Dodecanoyl-[acyl-carrier protein] + NADP+ <=> trans-Dodec-2-enoyl-[acp] + NADPH + H+ (R04725, EC 1.3.1.10). Catalysed by enoyl-[acyl-carrier protein] reductase I: fabI, UNDKW_3269.
21) Dodecanoyl-[acyl-carrier protein] + Malonyl-[acyl-carrier protein] => 3-Oxotetradecanoyl-[acp]. Dodecanoyl-[acyl-carrier protein] + Malonyl-[acyl-carrier protein] <=> 3-Oxotetradecanoyl-[acp] + CO2 + Acyl-carrier protein (R04726, EC 2.3.1.179). Catalysed by 3-oxoacyl-[acyl-carrier-protein] synthase II: fabF, fabF2.
22) 3-Oxotetradecanoyl-[acp] <=> (3R)-3-Hydroxytetradecanoyl-[acyl-carrier protein]. (3R)-3-Hydroxytetradecanoyl-[acyl-carrier protein] + NADP+ <=> 3-Oxotetradecanoyl-[acp] + NADPH + H+ (R04566, EC 1.1.1.100). Catalysed by 3-oxoacyl-[acyl-carrier protein] reductase: UNDKW_0599, UNDKW_1755, fabG.
23) (3R)-3-Hydroxytetradecanoyl-[acyl-carrier protein] <=> trans-Tetradec-2-enoyl-[acp]. (3R)-3-Hydroxytetradecanoyl-[acyl-carrier protein] <=> trans-Tetradec-2-enoyl-[acp] + H2O (R04568, EC 4.2.1.59). Catalysed by 3-hydroxyacyl-[acyl-carrier-protein] dehydratase: fabZ.
24) trans-Tetradec-2-enoyl-[acp] <=> Tetradecanoyl-[acp]. Tetradecanoyl-[acp] + NAD+ <=> trans-Tetradec-2-enoyl-[acp] + NADH + H+ (R04966, EC 1.3.1.9). Catalysed by enoyl-[acyl-carrier protein] reductase I: fabI, UNDKW_3269. Alternatively: Tetradecanoyl-[acp] + NADP+ <=> trans-Tetradec-2-enoyl-[acp] + NADPH + H+ (R04967, EC 1.3.1.10). Catalysed by enoyl-[acyl-carrier protein] reductase I: fabI, UNDKW_3269.
25) Tetradecanoyl-[acp] + Malonyl-[acyl-carrier protein] => 3-Oxohexadecanoyl-[acp]. Tetradecanoyl-[acp] + Malonyl-[acyl-carrier protein] <=> 3-Oxohexadecanoyl-[acp] + CO2 + Acyl-carrier protein (R04968, EC 2.3.1.179). Catalysed by 3-oxoacyl-[acyl-carrier-protein] synthase II: fabF, fabF2.
26) 3-Oxohexadecanoyl-[acp] <=> (3R)-3-Hydroxypalmitoyl-[acyl-carrier protein]. (3R)-3-Hydroxypalmitoyl-[acyl-carrier protein] + NADP+ <=> 3-Oxohexadecanoyl-[acp] + NADPH + H+ (R04543, EC 1.1.1.100). Catalysed by 3-oxoacyl-[acyl-carrier protein] reductase: UNDKW_0599, UNDKW_1755, fabG.
27) (3R)-3-Hydroxypalmitoyl-[acyl-carrier protein] <=> trans-Hexadec-2-enoyl-[acp]. (3R)-3-Hydroxypalmitoyl-[acyl-carrier protein] <=> trans-Hexadec-2-enoyl-[acp] + H2O (R04544, EC 4.2.1.59). Catalysed by 3-hydroxyacyl-[acyl-carrier-protein] dehydratase: fabZ.
28) trans-Hexadec-2-enoyl-[acp] <=> Hexadecanoyl-[acp]. Hexadecanoyl-[acp] + NAD+ <=> trans-Hexadec-2-enoyl-[acp] + NADH + H+ (R04969, EC 1.3.1.9). Catalysed by enoyl-[acyl-carrier protein] reductase I: fabI, UNDKW_3269. Alternatively: Hexadecanoyl-[acp] + NADP+ <=> trans-Hexadec-2-enoyl-[acp] + NADPH + H+ (R04970, EC 1.3.1.10). Catalysed by enoyl-[acyl-carrier protein] reductase I: fabI, UNDKW_3269.

Fatty acid biosynthesis, initiation (module M00082, complete in this genome)
1) Acetyl-CoA <=> Malonyl-CoA. ATP + Acetyl-CoA + HCO3- <=> ADP + Orthophosphate + Malonyl-CoA (R00742, EC 6.4.1.2). Catalysed by acetyl-CoA carboxylase, biotin carboxylase subunit: accC (UNDKW_4545); acetyl-CoA carboxylase carboxyl transferase subunit alpha: accA (UNDKW_2774); acetyl-CoA carboxylase carboxyl transferase subunit beta: accD (UNDKW_2858); acetyl-CoA carboxylase biotin carboxyl carrier protein: fabE (UNDKW_4546).
2) Malonyl-CoA => Malonyl-[acyl-carrier protein]. Malonyl-CoA + Acyl-carrier protein <=> CoA + Malonyl-[acyl-carrier protein] (R01626, EC 2.3.1.39). Catalysed by [acyl-carrier-protein] S-malonyltransferase: mdcH (UNDKW_0409), fabD (UNDKW_2458).
3) From the substrate of step 1: Acetyl-CoA => Acetyl-[acyl-carrier protein]. Reaction R01624.
4) Acetyl-[acyl-carrier protein] + Malonyl-[acyl-carrier protein] => Acetoacetyl-[acp]. Reaction R04355 (fabF, fabF2), as in step 1 of module M00083.
Alternative to steps 3-4: Acetyl-CoA + Malonyl-[acyl-carrier protein] => Acetoacetyl-[acp]. Acetyl-CoA + Malonyl-[acyl-carrier protein] <=> Acetoacetyl-[acp] + CoA + CO2 (R10707, EC 2.3.1.180). Catalysed by 3-oxoacyl-[acyl-carrier-protein] synthase III: fabH (UNDKW_2457).

Further reactions
Hexadecanoic acid => Palmitoyl-CoA. ATP + Hexadecanoic acid + CoA <=> AMP + Palmitoyl-CoA + Diphosphate (R01280, EC 6.2.1.3). Catalysed by long-chain-fatty-acid---CoA ligase: UNDKW_1465, fadD (UNDKW_3408), fadD (UNDKW_4825), UNDKW_5312, UNDKW_5570.
Acyl-[acyl-carrier protein] + Malonyl-[acyl-carrier protein] => 3-Oxoacyl-[acyl-carrier protein]. Acyl-[acyl-carrier protein] + Malonyl-[acyl-carrier protein] <=> 3-Oxoacyl-[acyl-carrier protein] + CO2 + Acyl-carrier protein (R02768, EC 2.3.1.179). Catalysed by 3-oxoacyl-[acyl-carrier-protein] synthase II: fabF, fabF2.
3-Oxoacyl-[acyl-carrier protein] <=> (3R)-3-Hydroxyacyl-[acyl-carrier protein]. (3R)-3-Hydroxyacyl-[acyl-carrier protein] + NADP+ <=> 3-Oxoacyl-[acyl-carrier protein] + NADPH + H+ (R02767, EC 1.1.1.100). Catalysed by 3-oxoacyl-[acyl-carrier protein] reductase: UNDKW_0599, UNDKW_1755, fabG.
(3R)-3-Hydroxyacyl-[acyl-carrier protein] <=> trans-2,3-Dehydroacyl-[acyl-carrier protein]. (3R)-3-Hydroxyacyl-[acyl-carrier protein] <=> trans-2,3-Dehydroacyl-[acyl-carrier protein] + H2O (R10208, EC 4.2.1.59). Catalysed by 3-hydroxyacyl-[acyl-carrier-protein] dehydratase: fabZ.
trans-2,3-Dehydroacyl-[acyl-carrier protein] <=> Acyl-[acyl-carrier protein]. Acyl-[acyl-carrier protein] + NAD+ <=> trans-2,3-Dehydroacyl-[acyl-carrier protein] + NADH + H+ (R01403, EC 1.3.1.9). Catalysed by enoyl-[acyl-carrier protein] reductase I: fabI, UNDKW_3269.
trans-2,3-Dehydroacyl-[acyl-carrier protein] <=> Acyl-[acyl-carrier protein]. Acyl-[acyl-carrier protein] + NADP+ <=> trans-2,3-Dehydroacyl-[acyl-carrier protein] + NADPH + H+ (R01404, EC 1.3.1.10). Catalysed by enoyl-[acyl-carrier protein] reductase I: fabI, UNDKW_3269.
Hexadecanoyl-[acp] + Malonyl-[acyl-carrier protein] => 3-Oxostearoyl-[acp]. Hexadecanoyl-[acp] + Malonyl-[acyl-carrier protein] <=> 3-Oxostearoyl-[acp] + Acyl-carrier protein + CO2 (R07762, EC 2.3.1.179). Catalysed by 3-oxoacyl-[acyl-carrier-protein] synthase II: fabF, fabF2.
3-Oxostearoyl-[acp] <=> (3R)-3-Hydroxyoctadecanoyl-[acyl-carrier protein]. 3-Oxostearoyl-[acp] + NADPH + H+ <=> (3R)-3-Hydroxyoctadecanoyl-[acyl-carrier protein] + NADP+ (R07763, EC 1.1.1.100). Catalysed by 3-oxoacyl-[acyl-carrier protein] reductase: UNDKW_0599, UNDKW_1755, fabG.
(3R)-3-Hydroxyoctadecanoyl-[acyl-carrier protein] <=> (2E)-Octadecenoyl-[acp]. (3R)-3-Hydroxyoctadecanoyl-[acyl-carrier protein] <=> (2E)-Octadecenoyl-[acp] + H2O (R07764, EC 2.3.1.-, 4.2.1.-). Catalysed by 3-hydroxyacyl-[acyl-carrier-protein] dehydratase: fabZ.
(2E)-Octadecenoyl-[acp] <=> Octadecanoyl-[acyl-carrier protein]. (2E)-Octadecenoyl-[acp] + NADH + H+ <=> Octadecanoyl-[acyl-carrier protein] + NAD+ (R07765, EC 1.3.1.9). Catalysed by enoyl-[acyl-carrier protein] reductase I: fabI, UNDKW_3269.
Long-chain fatty acid => Long-chain acyl-CoA. ATP + Long-chain fatty acid + CoA <=> AMP + Diphosphate + Long-chain acyl-CoA (R00390, EC 6.2.1.3). Catalysed by long-chain-fatty-acid---CoA ligase: UNDKW_1465, fadD, UNDKW_5312, UNDKW_5570.

Modules complete in this genome
beta-Oxidation, acyl-CoA synthesis (M00086)
Fatty acid biosynthesis, initiation (M00082)
Fatty acid biosynthesis, elongation (M00083)
